L-proline biosynthesis in Mycobacterium palustre

Class: Amino-acid biosynthesis. Proteins placed by automatic annotation (unreviewed entries).

Sub-pathway: L-glutamate 5-semialdehyde from L-glutamate
Step 1 of 2: glutamate 5-kinase (EC 2.7.2.11). Genes: proB (AWC19_06870, A0A1X1ZQ19)
  L-glutamate + ATP = L-glutamyl 5-phosphate + ADP [RHEA:14877]
Step 2 of 2: glutamate-5-semialdehyde dehydrogenase (EC 1.2.1.41). Genes: proA (AWC19_06935, A0A1X1ZQ67)
  L-glutamate 5-semialdehyde + phosphate + NADP(+) = L-glutamyl 5-phosphate + NADPH + H(+) [RHEA:19541]

Sub-pathway: L-proline from L-glutamate 5-semialdehyde
Step 1 of 1: pyrroline-5-carboxylate reductase (EC 1.5.1.2). Genes: proC (AWC19_03910, A0A1X1ZU65)
  L-proline + NADP(+) = (S)-1-pyrroline-5-carboxylate + NADPH + 2 H(+) [RHEA:14109]
  L-proline + NAD(+) = (S)-1-pyrroline-5-carboxylate + NADH + 2 H(+) [RHEA:14105]

Not placed at a step:
Other members. Genes: rocD (AWC19_16145, A0A1X1Z9M7)
